Chorismate biosynthesis in Companilactobacillus heilongjiangensis

Class: Metabolic intermediate biosynthesis. Proteins placed by automatic annotation (unreviewed entries).

Sub-pathway: chorismate from D-erythrose 4-phosphate and phosphoenolpyruvate
Step 6 of 7: 3-phosphoshikimate 1-carboxyvinyltransferase (EC 2.5.1.19). Genes: aroA (JP39_05020, A0A0K2LBT9)
  3-phosphoshikimate + phosphoenolpyruvate = 5-O-(1-carboxyvinyl)-3-phosphoshikimate + phosphate [RHEA:21256]
